Steroid biosynthesis - Paenibacillus rhizovicinus
KEGG pathway prz00100
Organism: Paenibacillus rhizovicinus (Prokaryotes > Bacteria > Bacilli > Paenibacillus)
Projected from a reference pathway through KEGG orthologs, so not all of it need apply to this organism.
Class: Metabolism > Lipid metabolism

## Reactions
- trans,trans-Farnesyl diphosphate => Presqualene diphosphate. 2 trans,trans-Farnesyl diphosphate <=> Diphosphate + Presqualene diphosphate (R00702, EC 2.5.1.21). Catalysed by farnesyl-diphosphate farnesyltransferase: GZH47_01750.
- Presqualene diphosphate => Squalene. Presqualene diphosphate + NADPH + H+ <=> Diphosphate + Squalene + NADP+ (R02872, EC 2.5.1.21). Catalysed by farnesyl-diphosphate farnesyltransferase: GZH47_01750.
